MapMan bin: Lipid metabolism > glycerolipid biosynthesis > diacylglycerol > phosphatidate phosphatase (LPP-gamma)
Species: Zea mays
Database: MapMan bin assignment (PLAZA 5.0)
Identifier: 5.2.2.3
Parent bin: Lipid metabolism > glycerolipid biosynthesis > diacylglycerol

Genes assigned to this bin (1):
- LOC100280333 (uncharacterized LOC100280333)
